AGORA2 Varibaculum cambriense DNF00696: Cholesterol metabolism
Organism: Varibaculum cambriense DNF00696
6 reactions and 2 genes.

1. Geranyltranstransferase (GRTT), EC 2.5.1.10
   Geranyl diphosphate + Isopentenyl diphosphate → Farnesyl diphosphate + Diphosphate  (cytosol)
   Genes: Varibaculum_cambriense_DNF00696__.RAST.CDS.1789

2. Farnesyltranstransferase (FRTT), EC 2.5.1.29
   Farnesyl diphosphate + Isopentenyl diphosphate → 2-trans,6-trans,10-trans-geranylgeranyl diphosphate(3-) + Diphosphate  (cytosol)
   Genes: Varibaculum_cambriense_DNF00696__.RAST.CDS.1789

3. Farnesyltranstransferase (Trans, Trans, Cis-Geranylgeranyl Diphosphate-Generating) (FT), EC 2.5.1.-
   Farnesyl diphosphate + Isopentenyl diphosphate → Diphosphate + trans,trans,cis-Geranylgeranyl diphosphate  (cytosol)
   Genes: Varibaculum_cambriense_DNF00696__.RAST.CDS.376

4. (S)-2,3-epoxysqualene synthase (SSQEPXS), EC 5.4.99.7
   lanosterol → (S)-2,3-epoxysqualene  (cytosol)

5. Squalene epoxidase, endoplasmic reticular (nad[c]), reversed (SQLErev), EC 1.14.13.132
   (S)-2,3-epoxysqualene + H2O + NAD+ → H+ + NADH + O2 + squalene  (cytosol)

6. Farnesyl diphosphate synthase (FRDPS), EC 2.5.1.21
   NADP+ + 2 Diphosphate + squalene → 2 Farnesyl diphosphate + H+ + NADPH  (cytosol)

Genes: Varibaculum_cambriense_DNF00696__.RAST.CDS.1789, Varibaculum_cambriense_DNF00696__.RAST.CDS.376